A KEGG organism pathway
Organism: Buttiauxella agrestis (Prokaryotes > Bacteria > Enterobacteria > Buttiauxella)
The steps and any description are KEGG's general ones. This genome's genes are matched to them by orthology.
Only part of this genome's gene assignments is listed here.

Genes
  lacZ (BADSM9389_23090): beta-galactosidase [K01190; EC 3.2.1.23]
  lacZ (BADSM9389_23800): beta-galactosidase [K01190; EC 3.2.1.23]
  BADSM9389_18360: beta-galactosidase subunit alpha [K12111; EC 3.2.1.23]
  BADSM9389_18370: beta-galactosidase subunit beta [K12112]
  BADSM9389_05270: beta-N-acetylhexosaminidase [K12373; EC 3.2.1.52]

This pathway is Other glycan degradation - Buttiauxella agrestis.
KEGG pathway bage00511
Class: Metabolism > Glycan biosynthesis and metabolism
